Monoterpenoid biosynthesis - Hevea brasiliensis (rubber tree)
KEGG pathway hbr00902
Organism: Hevea brasiliensis (rubber tree) (Eukaryotes > Plants > Eudicots > Spurge family)
Genes are placed on KEGG's reference pathway by orthology. The organism may not use every step.
Class: Metabolism > Metabolism of terpenoids and polyketides

[Reactions]
  (6E)-8-Hydroxygeraniol => (6E)-8-Oxogeranial. (6E)-8-Hydroxygeraniol + 2 NADP+ <=> (6E)-8-Oxogeranial + 2 NADPH + 2 H+ (R08499, EC 1.1.1.324). Catalysed by 8-hydroxygeraniol dehydrogenase: 110664407, 110664408, 110651640, 110657190, 110657297, 110671751, 110658829.
  (-)-Menthone => (+)-Neomenthol. (+)-Neomenthol + NADP+ <=> (-)-Menthone + NADPH + H+ (R02548, EC 1.1.1.208). Catalysed by (+)-neomenthol dehydrogenase: 110631712, 110669540, 110662292, 110669452, 110669539, 110644533, 110644535, 110644536, 110644624, 110656649, 110636816.
